7,8-dihydroneopterin triphosphate biosynthesis in Mesorhizobium alhagi CCNWXJ12-2

Class: Cofactor biosynthesis. Proteins placed by automatic annotation (unreviewed entries).

Sub-pathway: 7,8-dihydroneopterin triphosphate from GTP
Step 1 of 1: GTP cyclohydrolase I (EC 3.5.4.16). Genes: folE (MAXJ12_22606, H0HWG1)
  GTP + H2O = 7,8-dihydroneopterin 3'-triphosphate + formate + H(+) [RHEA:17473]
